Organism: Danio rerio

Inferred computationally, by protein orthology, from the curated human pathway; names of forms and residue numbers follow that pathway's proteins.

Steps, following the curated links (steps without a link are placed after those that make their inputs):

Reaction 1: ATM phosphorylates NBN
DNA DSBs:MRN:p-S1981,Ac-K3016-ATM:KAT5 + ATP => ADP + DNA DSB:p-MRN:p-S1981,Ac-K3016-ATM:KAT5
Takes place in: nucleoplasm
Catalyst: DNA DSBs:MRN:p-S1981,Ac-K3016-ATM:KAT5, protein serine/threonine kinase activity (active unit: phospho-atm) (EC 2.7.11.-)
Where:
  DNA DSBs:MRN:p-S1981,Ac-K3016-ATM:KAT5 = complex of DNA DSBs:MRN, kat5a, phospho-atm
  DNA DSBs:MRN = complex of MRN, DNA double-strand break ends
  MRN = complex of RAD50, MRE11A, NBN
  phospho-atm: with O-phospho-L-serine at 1981, N6-acetyl-L-lysine at 3016
  DNA DSB:p-MRN:p-S1981,Ac-K3016-ATM:KAT5 = complex of DNA DSBs:p-MRN, kat5a, phospho-atm
  DNA DSBs:p-MRN = complex of p-MRN, DNA double-strand break ends
  p-MRN = complex of phospho-nbn, RAD50, MRE11A
  phospho-nbn: with O-phospho-L-serine at 343
References, PMID: 15064416, 12861053, 10766245, 12773400, 10802669
Follows, from another pathway: MRN activates ATM
Followed by: step 3

Reaction 2: WICH phosphorylates H2AFX on Y142
H2AFX-Nucleosome + ATP => ADP + p-Y142-H2AFX-Nucleosome
Takes place in: nucleoplasm
Catalyst: WICH, protein tyrosine kinase activity (EC 2.7.10.2)
Where:
  H2AFX-Nucleosome = complex of 2 hist2h3ca1, 2 Histone H2B, 2 H2AFX (h2af1al), 2 si:ch1073-159d7.2
  Histone H2B = any of hist2h2l, Homologues of HIST1H2BA
  Homologues of HIST1H2BA = any of si:dkey-23a13.22, HIST1H2BA (zgc:173585), HIST1H2BA (zgc:173587), LOC570661 (zgc:194989), HIST1H2BA homologue R4GE15, si:dkey-261m9.19, si:dkey-261m9.6
  p-Y142-H2AFX-Nucleosome = complex of 2 hist2h3ca1, 2 Histone H2B, 2 si:ch1073-159d7.2, 2 phospho-zgc:56685 (h2af1al) {O4'-phospho-L-tyrosine at 143}
  WICH = complex of smarca5, BAZ1B
References, PMID: 19092802
Followed by: step 3

Reaction 3: ATM recognizes H2AFX-Nucleosomes
DNA DSB:p-MRN:p-S1981,Ac-K3016-ATM:KAT5 + p-Y142-H2AFX-Nucleosome => DNA DSBs:p-MRN:p-S-1981,Ac-K3016-ATM:KAT5:p-Y142-H2AFX-Nucleosome
Takes place in: nucleoplasm
Where:
  DNA DSBs:p-MRN:p-S-1981,Ac-K3016-ATM:KAT5:p-Y142-H2AFX-Nucleosome = complex of DNA DSB:p-MRN:p-S1981,Ac-K3016-ATM:KAT5, p-Y142-H2AFX-Nucleosome
References, PMID: 10959836, 11893489, 11934988, 15279782, 12792649
Followed by: step 4

Reaction 4: ATM phosphorylates histone H2AFX on S139 at DNA DSBs
DNA DSBs:p-MRN:p-S-1981,Ac-K3016-ATM:KAT5:p-Y142-H2AFX-Nucleosome + ATP => ADP + DNA DSBs:p-MRN:p-S1981,Ac-K3016-ATM:KAT5:p-S139,Y142-H2AFX-Nucleosome
Takes place in: nucleoplasm
Catalyst: DNA DSBs:p-MRN:p-S-1981,Ac-K3016-ATM:KAT5:p-Y142-H2AFX-Nucleosome, protein serine/threonine kinase activity (active unit: phospho-atm) (EC 2.7.11.-)
Where:
  DNA DSBs:p-MRN:p-S1981,Ac-K3016-ATM:KAT5:p-S139,Y142-H2AFX-Nucleosome = complex of DNA DSB:p-MRN:p-S1981,Ac-K3016-ATM:KAT5, p-S139,Y142-H2AFX-Nucleosome
  p-S139,Y142-H2AFX-Nucleosome = complex of 2 hist2h3ca1, 2 Histone H2B, 2 si:ch1073-159d7.2, 2 phospho-zgc:56685 (h2af1al) {O-phospho-L-serine at 140, O4'-phospho-L-tyrosine at 143}
References, PMID: 12607005, 9488723, 10959836, 19234442, 11571274, 11934988, 12792649
Followed by: step 14, step 5

Reaction 5: ATM phosphorylates EYA1-4
EYA1-4 + ATP => p-EYA1-4 + ADP
Takes place in: nucleoplasm
Catalyst: DNA DSBs:p-MRN:p-S1981,Ac-K3016-ATM:KAT5:p-S139,Y142-H2AFX-Nucleosome, protein serine/threonine kinase activity (active unit: phospho-atm) (EC 2.7.11.-)
Where:
  EYA1-4 = any of EYA2, EYA3
  p-EYA1-4 = any of p-EYA3 (eya3), p-EYA2 (eya2)
  p-EYA3 (eya3): with O-phospho-L-serine
  p-EYA2 (eya2): with phosphorylated residue
References, PMID: 19234442, 19351884
Followed by: step 6

Reaction 6: EYA1-4 dephosphorylates tyrosine Y142 of H2AFX
H2O + DNA DSBs:p-MRN:p-S1981,Ac-K3016-ATM:KAT5:p-S139,Y142-H2AFX-Nucleosome => Pi + DNA DSBs:p-MRN:p-S1981,Ac-K3016-ATM:KAT5:p-S139-H2AFX-Nucleosome
Takes place in: nucleoplasm
Catalyst: p-EYA1-4, protein tyrosine phosphatase activity (EC 3.1.3.48)
Where:
  DNA DSBs:p-MRN:p-S1981,Ac-K3016-ATM:KAT5:p-S139-H2AFX-Nucleosome = complex of p-S139-H2AFX-Nucleosome, DNA DSB:p-MRN:p-S1981,Ac-K3016-ATM:KAT5
  p-S139-H2AFX-Nucleosome = complex of 2 hist2h3ca1, 2 phospho-zgc:56685 (h2af1al) {O-phospho-L-serine at 140}, 2 Histone H2B, 2 si:ch1073-159d7.2
References, PMID: 22908299, 19234442, 19351884
Followed by: step 7

Reaction 7: MDC1 associates with gamma-H2AFX at nuclear foci
MDC1 + DNA DSBs:p-MRN:p-S1981,Ac-K3016-ATM:KAT5:p-S139-H2AFX-Nucleosome => DNA DSBs:p-MRN:p-S1981,Ac-K3016-ATM:KAT5:p-S139-H2AFX-Nucleosome:MDC1
Takes place in: nucleoplasm
Where:
  MDC1 (as a complex) = complex of 2 MDC1
  DNA DSBs:p-MRN:p-S1981,Ac-K3016-ATM:KAT5:p-S139-H2AFX-Nucleosome:MDC1 = complex of MDC1, DNA DSBs:p-MRN:p-S1981,Ac-K3016-ATM:KAT5:p-S139-H2AFX-Nucleosome
References, PMID: 12607005, 15201865, 12607003, 16427009, 16377563
Followed by: step 8

Reaction 8: ATM phosphorylates MDC1
DNA DSBs:p-MRN:p-S1981,Ac-K3016-ATM:KAT5:p-S139-H2AFX-Nucleosome:MDC1 + 10 ATP => DNA DSBs:p-MRN:p-S1981,Ac-K3016-ATM:KAT5:p-S139-H2AFX-Nucleosome:p-5T-MDC1 + 10 ADP
Takes place in: nucleoplasm
Catalyst: DNA DSBs:p-MRN:p-S1981,Ac-K3016-ATM:KAT5:p-S139-H2AFX-Nucleosome:MDC1, protein serine/threonine kinase activity (active unit: phospho-atm) (EC 2.7.11.-)
Where:
  DNA DSBs:p-MRN:p-S1981,Ac-K3016-ATM:KAT5:p-S139-H2AFX-Nucleosome:p-5T-MDC1 = complex of DNA DSBs:p-MRN:p-S1981,Ac-K3016-ATM:KAT5:p-S139-H2AFX-Nucleosome, p-5T-MDC1
  p-5T-MDC1 (as a complex) = complex of 2 p-5T-MDC1
  p-5T-MDC1: with O-phospho-L-threonine at 4, O-phospho-L-threonine at 699, O-phospho-L-threonine at 719, O-phospho-L-threonine at 752, O-phospho-L-threonine at 765
References, PMID: 12607005, 22234877, 14519663, 18006705, 12607003
Followed by: step 9

Reaction 9: WHSC1 binds DNA DSBs
DNA DSBs:p-MRN:p-S1981,Ac-K3016-ATM:KAT5:p-S139-H2AFX-Nucleosome:p-5T-MDC1 + nsd2 => DNA DSBs:p-MRN:p-S1981,Ac-K3016-ATM:KAT5:p-S139-H2AFX-Nucleosome:p-5T-MDC1:WHSC1
Takes place in: nucleoplasm
Where:
  DNA DSBs:p-MRN:p-S1981,Ac-K3016-ATM:KAT5:p-S139-H2AFX-Nucleosome:p-5T-MDC1:WHSC1 = complex of DNA DSBs:p-MRN:p-S1981,Ac-K3016-ATM:KAT5:p-S139-H2AFX-Nucleosome:p-5T-MDC1, nsd2
References, PMID: 21293379
Followed by: step 10

Reaction 10: ATM phosphorylates WHSC1
DNA DSBs:p-MRN:p-S1981,Ac-K3016-ATM:KAT5:p-S139-H2AFX-Nucleosome:p-5T-MDC1:WHSC1 + ATP => ADP + DNA DSBs:p-MRN:p-S1981,Ac-K3016-ATM:KAT5:p-S139-H2AFX-Nucleosome:p-5T-MDC1:p-S102-WHSC1
Takes place in: nucleoplasm
Catalyst: DNA DSBs:p-MRN:p-S1981,Ac-K3016-ATM:KAT5:p-S139-H2AFX-Nucleosome:p-5T-MDC1:WHSC1, protein serine/threonine kinase activity (active unit: phospho-atm) (EC 2.7.11.-)
Where:
  DNA DSBs:p-MRN:p-S1981,Ac-K3016-ATM:KAT5:p-S139-H2AFX-Nucleosome:p-5T-MDC1:p-S102-WHSC1 = complex of DNA DSBs:p-MRN:p-S1981,Ac-K3016-ATM:KAT5:p-S139-H2AFX-Nucleosome:p-5T-MDC1, phospho-nsd2
  phospho-nsd2: with O-phospho-L-serine at 102
References, PMID: 21293379, 17525332
Followed by: step 11

Reaction 11: WHSC1 dimethylates histone H4 on lysine K21 at DSBs
4 SAM + DNA DSBs:p-MRN:p-S1981,Ac-K3016-ATM:KAT5:p-S139-H2AFX-Nucleosome:p-5T-MDC1:p-S102-WHSC1 => 4 SAH + DNA DSBs:p-MRN:p-S1981,Ac-K3016-ATM:KAT5:p-S139-H2AFX,Me2K21-HIST1H4A-Nucleosome:p-5T-MDC1:p-S102-WHSC1
Takes place in: nucleoplasm
Catalyst: DNA DSBs:p-MRN:p-S1981,Ac-K3016-ATM:KAT5:p-S139-H2AFX-Nucleosome:p-5T-MDC1:p-S102-WHSC1, histone H4K20 methyltransferase activity (active unit: nsd2)
Where:
  SAM = S-adenosyl-L-methionine zwitterion
  SAH = S-adenosyl-L-homocysteine zwitterion
  DNA DSBs:p-MRN:p-S1981,Ac-K3016-ATM:KAT5:p-S139-H2AFX,Me2K21-HIST1H4A-Nucleosome:p-5T-MDC1:p-S102-WHSC1 = complex of DNA DSBs:p-MRN:p-S1981,Ac-K3016-ATM:KAT5:p-S139-H2AFX,Me2K21-HIST1H4A-Nucleosome:p-5T-MDC1, phospho-nsd2
  DNA DSBs:p-MRN:p-S1981,Ac-K3016-ATM:KAT5:p-S139-H2AFX,Me2K21-HIST1H4A-Nucleosome:p-5T-MDC1 = complex of p-5T-MDC1, DNA DSBs:p-MRN:p-S1981,Ac-K3016-ATM:KAT5:p-S139-H2AFX,Me2K21-HIST1H4A-Nucleosome
  DNA DSBs:p-MRN:p-S1981,Ac-K3016-ATM:KAT5:p-S139-H2AFX,Me2K21-HIST1H4A-Nucleosome = complex of DNA DSB:p-MRN:p-S1981,Ac-K3016-ATM:KAT5, p-S139-H2AFX,Me2K21-HIST1H4A-Nucleosome
  p-S139-H2AFX,Me2K21-HIST1H4A-Nucleosome = complex of 2 hist2h3ca1, 2 phospho-zgc:56685 (h2af1al) {O-phospho-L-serine at 140}, 2 Histone H2B, 2 si:ch1073-159d7.2 {N6,N6-dimethyl-L-lysine at 21}
References, PMID: 21293379
Followed by: step 12

Reaction 12: KDM4A,B bind H4K20Me2
DNA DSBs:p-MRN:p-S1981,Ac-K3016-ATM:KAT5:p-S139-H2AFX,Me2K21-HIST1H4A-Nucleosome:p-5T-MDC1:p-S102-WHSC1 + KDM4A,B => DNA DSBs:p-MRN:p-S1981,Ac-K3016-ATM:KAT5:p-S139-H2AFX,Me2K21-HIST1H4A-Nucleosome:p-5T-MDC1:KDM4A,B:p-S102-WHSC1
Takes place in: nucleoplasm
Where:
  KDM4A,B = any of kdm4ab, KDM4B
  DNA DSBs:p-MRN:p-S1981,Ac-K3016-ATM:KAT5:p-S139-H2AFX,Me2K21-HIST1H4A-Nucleosome:p-5T-MDC1:KDM4A,B:p-S102-WHSC1 = complex of DNA DSBs:p-MRN:p-S1981,Ac-K3016-ATM:KAT5:p-S139-H2AFX,Me2K21-HIST1H4A-Nucleosome:p-5T-MDC1:p-S102-WHSC1, KDM4A,B
References, PMID: 22373579
Followed by: step 13

Reaction 13: RNF8 binds phosphorylated MDC1 at DNA DSBs
DNA DSBs:p-MRN:p-S1981,Ac-K3016-ATM:KAT5:p-S139-H2AFX,Me2K21-HIST1H4A-Nucleosome:p-5T-MDC1:KDM4A,B:p-S102-WHSC1 + RNF8:Zn2+ => DNA DSBs:p-MRN:p-S1981,Ac-K3016-ATM:KAT5:p-S139-H2AFX,Me2K21-HIST1H4A-Nucleosome:p-5T-MDC1:KDM4A,B:p-S102-WHSC1:RNF8:Zn2+
Takes place in: nucleoplasm
Where:
  RNF8:Zn2+ = complex of 2 Zn2+, 2 RNF8
  DNA DSBs:p-MRN:p-S1981,Ac-K3016-ATM:KAT5:p-S139-H2AFX,Me2K21-HIST1H4A-Nucleosome:p-5T-MDC1:KDM4A,B:p-S102-WHSC1:RNF8:Zn2+ = complex of DNA DSBs:p-MRN:p-S1981,Ac-K3016-ATM:KAT5:p-S139-H2AFX,Me2K21-HIST1H4A-Nucleosome:p-5T-MDC1:KDM4A,B:p-S102-WHSC1, RNF8:Zn2+
References, PMID: 22589545, 18006705

Reaction 14: APBB1 and MAPK8 bind diphosphorylated H2AFX
APBB1 + p-T,Y-MAPK8 (mapk8b) + DNA DSBs:p-MRN:p-S1981,Ac-K3016-ATM:KAT5:p-S139,Y142-H2AFX-Nucleosome => DNA DSBs:p-MRN:p-S1981,Ac-K3016-ATM:KAT5:p-S139,Y142-H2AFX-Nucleosome:APBB1:p-T,Y-MAPK8
Takes place in: nucleoplasm
Where:
  p-T,Y-MAPK8 (mapk8b): with O-phospho-L-threonine, O4'-phospho-L-tyrosine
  DNA DSBs:p-MRN:p-S1981,Ac-K3016-ATM:KAT5:p-S139,Y142-H2AFX-Nucleosome:APBB1:p-T,Y-MAPK8 = complex of APBB1, p-T,Y-MAPK8 (mapk8b), DNA DSBs:p-MRN:p-S1981,Ac-K3016-ATM:KAT5:p-S139,Y142-H2AFX-Nucleosome
References, PMID: 19234442

Reaction 15: ATM phosphorylates HERC2
DNA DSBs:p-MRN:p-S1981,Ac-K3016-ATM:KAT5:p-S139-H2AFX,Me2K21-HIST1H4A-Nucleosome:p-5T-MDC1:KDM4A,B:p-S102-WHSC1:RNF8:Zn2+:HERC2:PIAS4 + ATP => DNA DSBs:p-MRN:p-S1981,Ac-K3016-ATM:KAT5:p-S139-H2AFX,Me2K21-HIST1H4A-Nucleosome:p-5T-MDC1:KDM4A,B:p-S102-WHSC1:RNF8:Zn2+:p-T4827-HERC2:PIAS4 + ADP
Takes place in: nucleoplasm
Catalyst: DNA DSBs:p-MRN:p-S1981,Ac-K3016-ATM:KAT5:p-S139-H2AFX,Me2K21-HIST1H4A-Nucleosome:p-5T-MDC1:KDM4A,B:p-S102-WHSC1:RNF8:Zn2+:HERC2:PIAS4, protein serine/threonine kinase activity (active unit: phospho-atm) (EC 2.7.11.-)
Where:
  DNA DSBs:p-MRN:p-S1981,Ac-K3016-ATM:KAT5:p-S139-H2AFX,Me2K21-HIST1H4A-Nucleosome:p-5T-MDC1:KDM4A,B:p-S102-WHSC1:RNF8:Zn2+:HERC2:PIAS4 = complex of Ghost homologue of HERC2, PIAS4 (pias4a), DNA DSBs:p-MRN:p-S1981,Ac-K3016-ATM:KAT5:p-S139-H2AFX,Me2K21-HIST1H4A-Nucleosome:p-5T-MDC1:KDM4A,B:p-S102-WHSC1:RNF8:Zn2+
  DNA DSBs:p-MRN:p-S1981,Ac-K3016-ATM:KAT5:p-S139-H2AFX,Me2K21-HIST1H4A-Nucleosome:p-5T-MDC1:KDM4A,B:p-S102-WHSC1:RNF8:Zn2+:p-T4827-HERC2:PIAS4 = complex of Ghost homologue of p-T4827-HERC2, PIAS4 (pias4a), DNA DSBs:p-MRN:p-S1981,Ac-K3016-ATM:KAT5:p-S139-H2AFX,Me2K21-HIST1H4A-Nucleosome:p-5T-MDC1:KDM4A,B:p-S102-WHSC1:RNF8:Zn2+
References, PMID: 20023648
Followed by: step 16

Reaction 16: PIAS4 SUMOylates HERC2 with SUMO1 at DNA DSBs
DNA DSBs:p-MRN:p-S1981,Ac-K3016-ATM:KAT5:p-S139-H2AFX,Me2K21-HIST1H4A-Nucleosome:p-5T-MDC1:KDM4A,B:p-S102-WHSC1:RNF8:Zn2+:p-T4827-HERC2:PIAS4 + SUMO1:C93-UBE2I => UBE2I (ube2ib) + DNA DSBs:p-MRN:p-S1981,Ac-K3016-ATM:KAT5:p-S139-H2AFX,Me2K21-HIST1H4A-Nucleosome:p-5T-MDC1:KDM4A,B:p-S102-WHSC1:RNF8:Zn2+:SUMO1:p-T4827-HERC2:PIAS4
Takes place in: nucleoplasm
Catalyst: DNA DSBs:p-MRN:p-S1981,Ac-K3016-ATM:KAT5:p-S139-H2AFX,Me2K21-HIST1H4A-Nucleosome:p-5T-MDC1:KDM4A,B:p-S102-WHSC1:RNF8:Zn2+:p-T4827-HERC2:PIAS4, SUMO transferase activity (active unit: PIAS4 (pias4a))
Where:
  SUMO1:C93-UBE2I = complex of UBE2I-G97-SUMO1, SUMO1-C93-UBE2I (ube2ib)
  UBE2I-G97-SUMO1: with S-(glycyl)-L-cysteine (Cys-Gly) at 97
  SUMO1-C93-UBE2I (ube2ib): with S-(glycyl)-L-cysteine (Cys-Gly) at 93
  DNA DSBs:p-MRN:p-S1981,Ac-K3016-ATM:KAT5:p-S139-H2AFX,Me2K21-HIST1H4A-Nucleosome:p-5T-MDC1:KDM4A,B:p-S102-WHSC1:RNF8:Zn2+:SUMO1:p-T4827-HERC2:PIAS4 = complex of DNA DSBs:p-MRN:p-S1981,Ac-K3016-ATM:KAT5:p-S139-H2AFX,Me2K21-HIST1H4A-Nucleosome:p-5T-MDC1:KDM4A,B:p-S102-WHSC1, PIAS4 (pias4a), RNF8:Zn2+:SUMO1:p-T4827-HERC2
  RNF8:Zn2+:SUMO1:p-T4827-HERC2 = complex of RNF8:Zn2+, Ghost homologue of p-T4827,SUMO1-HERC2
References, PMID: 20023648, 22508508
Follows, from another pathway: Transfer of SUMO1 from E1 to UBE2I (UBC9)
Followed by: step 17

Reaction 17: HERC2 facilitates UBE2N:UBE2V2 binding to RNF8
DNA DSBs:p-MRN:p-S1981,Ac-K3016-ATM:KAT5:p-S139-H2AFX,Me2K21-HIST1H4A-Nucleosome:p-5T-MDC1:KDM4A,B:p-S102-WHSC1:RNF8:Zn2+:SUMO1:p-T4827-HERC2:PIAS4 + UBE2N:UBE2V2 => DNA DSBs:p-MRN:p-S1981,Ac-K3016-ATM:KAT5:p-S139-H2AFX,Me2K21-HIST1H4A-Nucleosome:p-5T-MDC1:KDM4A,B:p-S102-WHSC1:RNF8:Zn2+:SUMO1:p-T4827-HERC2:UBE2N:UBE2V2:PIAS4
Takes place in: nucleoplasm
Where:
  UBE2N:UBE2V2 = complex of Homologues of UBE2N, UBE2V2
  Homologues of UBE2N = any of ube2nb, ube2na
  DNA DSBs:p-MRN:p-S1981,Ac-K3016-ATM:KAT5:p-S139-H2AFX,Me2K21-HIST1H4A-Nucleosome:p-5T-MDC1:KDM4A,B:p-S102-WHSC1:RNF8:Zn2+:SUMO1:p-T4827-HERC2:UBE2N:UBE2V2:PIAS4 = complex of DNA DSBs:p-MRN:p-S1981,Ac-K3016-ATM:KAT5:p-S139-H2AFX,Me2K21-HIST1H4A-Nucleosome:p-5T-MDC1:KDM4A,B:p-S102-WHSC1, PIAS4 (pias4a), RNF8:Zn2+:SUMO1:p-T4827-HERC2:UBE2N:UBE2V2
  RNF8:Zn2+:SUMO1:p-T4827-HERC2:UBE2N:UBE2V2 = complex of RNF8:Zn2+:SUMO1:p-T4827-HERC2, UBE2N:UBE2V2
References, PMID: 22589545, 18006705, 20023648
Followed by: step 18

Reaction 18: RNF168 binds DNA DSBs
RNF168 + DNA DSBs:p-MRN:p-S1981,Ac-K3016-ATM:KAT5:p-S139-H2AFX,Me2K21-HIST1H4A-Nucleosome:p-5T-MDC1:KDM4A,B:p-S102-WHSC1:RNF8:Zn2+:SUMO1:p-T4827-HERC2:UBE2N:UBE2V2:PIAS4 => DNA DSBs:p-MRN:p-S1981,Ac-K3016-ATM:KAT5:p-S139-H2AFX,Me2K21-HIST1H4A-Nucleosome:p-5T-MDC1:KDM4A,B:p-S102-WHSC1:RNF8:Zn2+:SUMO1:p-T4827-HERC2:UBE2N:UBE2V2:RNF168:PIAS4
Takes place in: nucleoplasm
Where:
  DNA DSBs:p-MRN:p-S1981,Ac-K3016-ATM:KAT5:p-S139-H2AFX,Me2K21-HIST1H4A-Nucleosome:p-5T-MDC1:KDM4A,B:p-S102-WHSC1:RNF8:Zn2+:SUMO1:p-T4827-HERC2:UBE2N:UBE2V2:RNF168:PIAS4 = complex of RNF168, DNA DSBs:p-MRN:p-S1981,Ac-K3016-ATM:KAT5:p-S139-H2AFX,Me2K21-HIST1H4A-Nucleosome:p-5T-MDC1:KDM4A,B:p-S102-WHSC1:RNF8:Zn2+:SUMO1:p-T4827-HERC2:UBE2N:UBE2V2:PIAS4
References, PMID: 22980979, 19203578, 22589545, 20023648, 19203579
Followed by: step 19

Reaction 19: RNF8 and RNF168 ubiquitinate H2AFX
12 Ubiquitin + DNA DSBs:p-MRN:p-S1981,Ac-K3016-ATM:KAT5:p-S139-H2AFX,Me2K21-HIST1H4A-Nucleosome:p-5T-MDC1:KDM4A,B:p-S102-WHSC1:RNF8:Zn2+:SUMO1:p-T4827-HERC2:UBE2N:UBE2V2:RNF168:PIAS4 => DNA DSBs:p-MRN:p-S1981,Ac-K3016-ATM:KAT5:K63PolyUb-K14,K16,p-S139-H2AFX,Me2K21-HIST1H4A-Nucleosome:p-5T-MDC1:KDM4A,B:p-S102-WHSC1:RNF8:Zn2+:SUMO1:p-T4827-HERC2:UBE2N:UBE2V2:RNF168:PIAS4
Takes place in: nucleoplasm
Catalyst: DNA DSBs:p-MRN:p-S1981,Ac-K3016-ATM:KAT5:p-S139-H2AFX,Me2K21-HIST1H4A-Nucleosome:p-5T-MDC1:KDM4A,B:p-S102-WHSC1:RNF8:Zn2+:SUMO1:p-T4827-HERC2:UBE2N:UBE2V2:RNF168:PIAS4, ubiquitin protein ligase activity (EC 2.3.2.-)
Where:
  Ubiquitin = any of RPS27A(1-76), ubc(1-76), UBB(1-76) (uba52), UBB(77-152) (uba52), UBB(153-228) (uba52), ubb(1-76)
  DNA DSBs:p-MRN:p-S1981,Ac-K3016-ATM:KAT5:K63PolyUb-K14,K16,p-S139-H2AFX,Me2K21-HIST1H4A-Nucleosome:p-5T-MDC1:KDM4A,B:p-S102-WHSC1:RNF8:Zn2+:SUMO1:p-T4827-HERC2:UBE2N:UBE2V2:RNF168:PIAS4 = complex of RNF168, DNA DSBs:p-MRN:p-S1981,Ac-K3016-ATM:KAT5:K63PolyUb-K14,K16,p-S139-H2AFX,Me2K21-HIST1H4A-Nucleosome:p-5T-MDC1:KDM4A,B:p-S102-WHSC1, PIAS4 (pias4a), RNF8:Zn2+:SUMO1:p-T4827-HERC2:UBE2N:UBE2V2
  DNA DSBs:p-MRN:p-S1981,Ac-K3016-ATM:KAT5:K63PolyUb-K14,K16,p-S139-H2AFX,Me2K21-HIST1H4A-Nucleosome:p-5T-MDC1:KDM4A,B:p-S102-WHSC1 = complex of DNA DSBs:p-MRN:p-S1981,Ac-K3016-ATM:KAT5:K63PolyUb-K14,K16,p-S139-H2AFX,Me2K21-HIST1H4A-Nucleosome:p-5T-MDC1:p-S102-WHSC1, KDM4A,B
  DNA DSBs:p-MRN:p-S1981,Ac-K3016-ATM:KAT5:K63PolyUb-K14,K16,p-S139-H2AFX,Me2K21-HIST1H4A-Nucleosome:p-5T-MDC1:p-S102-WHSC1 = complex of phospho-nsd2, DNA DSBs:p-MRN:p-S1981,Ac-K3016-ATM:KAT5:K63PolyUb-K14,K16,p-S139-H2AFX,Me2K21-HIST1H4A-Nucleosome:p-5T-MDC1
  DNA DSBs:p-MRN:p-S1981,Ac-K3016-ATM:KAT5:K63PolyUb-K14,K16,p-S139-H2AFX,Me2K21-HIST1H4A-Nucleosome:p-5T-MDC1 = complex of DNA DSBs:p-MRN:p-S1981,Ac-K3016-ATM:KAT5:K63PolyUb-K14,K16,p-S139-H2AFX,Me2K21-HIST1H4A-Nucleosome, p-5T-MDC1
  DNA DSBs:p-MRN:p-S1981,Ac-K3016-ATM:KAT5:K63PolyUb-K14,K16,p-S139-H2AFX,Me2K21-HIST1H4A-Nucleosome = complex of DNA DSB:p-MRN:p-S1981,Ac-K3016-ATM:KAT5, K63PolyUb:K14,K16,p-S139-H2AFX,Me2K21-HIST1H4A-Nucleosome
  K63PolyUb:K14,K16,p-S139-H2AFX,Me2K21-HIST1H4A-Nucleosome = complex of 2 hist2h3ca1, 2 phospho-zgc:56685 (h2af1al) {O-phospho-L-serine at 140, ubiquitinylated lysine at 14, ubiquitinylated lysine at 16}, 2 Histone H2B, 2 si:ch1073-159d7.2 {N6,N6-dimethyl-L-lysine at 21}
References, PMID: 18001824, 18001825, 22980979, 19203578, 22589545, 19203579
Followed by: step 20

Reaction 20: RNF8 and RNF168 ubiquitinate KDM4A,B
6 Ubiquitin + DNA DSBs:p-MRN:p-S1981,Ac-K3016-ATM:KAT5:K63PolyUb-K14,K16,p-S139-H2AFX,Me2K21-HIST1H4A-Nucleosome:p-5T-MDC1:KDM4A,B:p-S102-WHSC1:RNF8:Zn2+:SUMO1:p-T4827-HERC2:UBE2N:UBE2V2:RNF168:PIAS4 => K48PolyUb-KDM4A,B + DNA DSBs:p-MRN:p-S1981,Ac-K3016-ATM:KAT5:K63PolyUb-K14,K16,p-S139-H2AFX,Me2K21-HIST1H4A-Nucleosome:p-5T-MDC1:p-S102-WHSC1:RNF8:Zn2+:SUMO1:p-T4827-HERC2:UBE2N:UBE2V2:RNF168:PIAS4
Takes place in: nucleoplasm
Catalyst: DNA DSBs:p-MRN:p-S1981,Ac-K3016-ATM:KAT5:K63PolyUb-K14,K16,p-S139-H2AFX,Me2K21-HIST1H4A-Nucleosome:p-5T-MDC1:KDM4A,B:p-S102-WHSC1:RNF8:Zn2+:SUMO1:p-T4827-HERC2:UBE2N:UBE2V2:RNF168:PIAS4, K48-linked polyubiquitin modification-dependent protein binding
Where:
  K48PolyUb-KDM4A,B = any of K48PolyUb-KDM4A (kdm4ab), K48PolyUb-KDM4B
  K48PolyUb-KDM4A (kdm4ab): with ubiquitinylated lysine
  K48PolyUb-KDM4B: with ubiquitinylated lysine
  DNA DSBs:p-MRN:p-S1981,Ac-K3016-ATM:KAT5:K63PolyUb-K14,K16,p-S139-H2AFX,Me2K21-HIST1H4A-Nucleosome:p-5T-MDC1:p-S102-WHSC1:RNF8:Zn2+:SUMO1:p-T4827-HERC2:UBE2N:UBE2V2:RNF168:PIAS4 = complex of DNA DSBs:p-MRN:p-S1981,Ac-K3016-ATM:KAT5:K63PolyUb-K14,K16,p-S139-H2AFX,Me2K21-HIST1H4A-Nucleosome:p-5T-MDC1:p-S102-WHSC1, RNF168, PIAS4 (pias4a), RNF8:Zn2+:SUMO1:p-T4827-HERC2:UBE2N:UBE2V2
References, PMID: 22373579

Reaction 21: ATM phosphorylates TP53BP1 at DNA DSBs
DNA DNA DSBs:p-MRN:p-S1981,Ac-K3016-ATM:KAT5:K63PolyUb-K14,K16,p-S139-H2AFX,Me2K21-HIST1H4A-Nucleosome:p-5T-MDC1:p-S102-WHSC1:RNF8:Zn2+:SUMO1:p-T4827-HERC2:UBE2N:UBE2V2:RNF168:PIAS4:TP53BP1 + 2 ATP => 2 ADP + DNA DNA DSBs:p-MRN:p-S1981,Ac-K3016-ATM:KAT5:K63PolyUb-K14,K16,p-S139-H2AFX,Me2K21-HIST1H4A-Nucleosome:p-5T-MDC1:p-S102-WHSC1:RNF8:Zn2+:SUMO1:p-T4827-HERC2:UBE2N:UBE2V2:RNF168:PIAS4:p-S25,S1778-TP53BP1
Takes place in: nucleoplasm
Catalyst: DNA DNA DSBs:p-MRN:p-S1981,Ac-K3016-ATM:KAT5:K63PolyUb-K14,K16,p-S139-H2AFX,Me2K21-HIST1H4A-Nucleosome:p-5T-MDC1:p-S102-WHSC1:RNF8:Zn2+:SUMO1:p-T4827-HERC2:UBE2N:UBE2V2:RNF168:PIAS4:TP53BP1, protein serine/threonine kinase activity (active unit: phospho-atm) (EC 2.7.11.-)
Where:
  DNA DNA DSBs:p-MRN:p-S1981,Ac-K3016-ATM:KAT5:K63PolyUb-K14,K16,p-S139-H2AFX,Me2K21-HIST1H4A-Nucleosome:p-5T-MDC1:p-S102-WHSC1:RNF8:Zn2+:SUMO1:p-T4827-HERC2:UBE2N:UBE2V2:RNF168:PIAS4:TP53BP1 = complex of Ghost homologue of TP53BP1, DNA DSBs:p-MRN:p-S1981,Ac-K3016-ATM:KAT5:K63PolyUb-K14,K16,p-S139-H2AFX,Me2K21-HIST1H4A-Nucleosome:p-5T-MDC1:p-S102-WHSC1:RNF8:Zn2+:SUMO1:p-T4827-HERC2:UBE2N:UBE2V2:RNF168:PIAS4
  DNA DNA DSBs:p-MRN:p-S1981,Ac-K3016-ATM:KAT5:K63PolyUb-K14,K16,p-S139-H2AFX,Me2K21-HIST1H4A-Nucleosome:p-5T-MDC1:p-S102-WHSC1:RNF8:Zn2+:SUMO1:p-T4827-HERC2:UBE2N:UBE2V2:RNF168:PIAS4:p-S25,S1778-TP53BP1 = complex of Ghost homologue of p-S25,S1778-TP53BP1, DNA DSBs:p-MRN:p-S1981,Ac-K3016-ATM:KAT5:K63PolyUb-K14,K16,p-S139-H2AFX,Me2K21-HIST1H4A-Nucleosome:p-5T-MDC1:p-S102-WHSC1:RNF8:Zn2+:SUMO1:p-T4827-HERC2:UBE2N:UBE2V2:RNF168:PIAS4
References, PMID: 17553757, 12697768, 19176521, 12447390
Followed by: step 22

Reaction 22: PPP5C dephosphorylates TP53BP1
2 H2O + DNA DNA DSBs:p-MRN:p-S1981,Ac-K3016-ATM:KAT5:K63PolyUb-K14,K16,p-S139-H2AFX,Me2K21-HIST1H4A-Nucleosome:p-5T-MDC1:p-S102-WHSC1:RNF8:Zn2+:SUMO1:p-T4827-HERC2:UBE2N:UBE2V2:RNF168:PIAS4:p-S25,S1778-TP53BP1 => DNA DNA DSBs:p-MRN:p-S1981,Ac-K3016-ATM:KAT5:K63PolyUb-K14,K16,p-S139-H2AFX,Me2K21-HIST1H4A-Nucleosome:p-5T-MDC1:p-S102-WHSC1:RNF8:Zn2+:SUMO1:p-T4827-HERC2:UBE2N:UBE2V2:RNF168:PIAS4:TP53BP1 + 2 Pi
Takes place in: nucleoplasm
Catalyst: PPP5C, protein serine/threonine phosphatase activity (EC 3.1.3.16)
References, PMID: 19176521

Reaction 23: ATM phosphorylates TP53 at S15
TP53 Tetramer + 4 ATP => 4 ADP + p-S15-TP53 Tetramer
Takes place in: nucleoplasm
Catalyst: phospho-atm, protein serine/threonine kinase activity (EC 2.7.11.-)
Where:
  TP53 Tetramer = complex of 4 TP53
  p-S15-TP53 Tetramer = complex of 4 p-S15-TP53 (tp53)
  p-S15-TP53 (tp53): with O-phospho-L-serine at 15
References, PMID: 9733514, 9843217, 9733515
Follows, from another pathway: TP53 forms homotetramers; MRN activates ATM; MRN bound to shortened telomeres activates ATM
Leads on, in another pathway, to: PLK3 phosphorylates TP53

Reaction 24: Activated ATM phosphorylates ABL1
F8W2F9 + ATP => ADP + p-S456-ABL1 homologue F8W2F9
Takes place in: nucleoplasm
Catalyst: phospho-atm, protein serine/threonine kinase activity (EC 2.7.11.-)
Where:
  p-S456-ABL1 homologue F8W2F9: with O-phospho-L-serine at 456
References, PMID: 9168116
Follows, from another pathway: MRN activates ATM
Leads on, in another pathway, to: ABL1 phosphorylates RAD52; ABL1 phosphorylates YAP1

Reaction 25: Phosphorylation of BRCA1-A complex at multiple sites by ATM
DNA DNA DSBs:p-MRN:p-S1981,Ac-K3016-ATM:KAT5:K63PolyUb-K14,K16,p-S139-H2AFX,Me2K21-HIST1H4A-Nucleosome:p-5T-MDC1:p-S102-WHSC1:RNF8:Zn2+:SUMO1:p-T4827-HERC2:UBE2N:UBE2V2:RNF168:PIAS4:p-S25,S1778-TP53BP1:BRCA1-A complex + 6 ATP => DNA DNA DSBs:p-MRN:p-S1981,Ac-K3016-ATM:KAT5:K63PolyUb-K14,K16,p-S139-H2AFX,Me2K21-HIST1H4A-Nucleosome:p-5T-MDC1:p-S102-WHSC1:RNF8:Zn2+:SUMO1:p-T4827-HERC2:UBE2N:UBE2V2:RNF168:PIAS4:p-S25,S1778-TP53BP1:p-4S,2T-BRCA1-A complex + 6 ADP
Takes place in: nucleoplasm
Catalyst: DNA DNA DSBs:p-MRN:p-S1981,Ac-K3016-ATM:KAT5:K63PolyUb-K14,K16,p-S139-H2AFX,Me2K21-HIST1H4A-Nucleosome:p-5T-MDC1:p-S102-WHSC1:RNF8:Zn2+:SUMO1:p-T4827-HERC2:UBE2N:UBE2V2:RNF168:PIAS4:p-S25,S1778-TP53BP1:BRCA1-A complex, protein serine/threonine kinase activity (active unit: phospho-atm) (EC 2.7.11.-)
Where:
  DNA DNA DSBs:p-MRN:p-S1981,Ac-K3016-ATM:KAT5:K63PolyUb-K14,K16,p-S139-H2AFX,Me2K21-HIST1H4A-Nucleosome:p-5T-MDC1:p-S102-WHSC1:RNF8:Zn2+:SUMO1:p-T4827-HERC2:UBE2N:UBE2V2:RNF168:PIAS4:p-S25,S1778-TP53BP1:BRCA1-A complex = complex of BRCA1-A Complex, DNA DNA DSBs:p-MRN:p-S1981,Ac-K3016-ATM:KAT5:K63PolyUb-K14,K16,p-S139-H2AFX,Me2K21-HIST1H4A-Nucleosome:p-5T-MDC1:p-S102-WHSC1:RNF8:Zn2+:SUMO1:p-T4827-HERC2:UBE2N:UBE2V2:RNF168:PIAS4:p-S25,S1778-TP53BP1
  BRCA1-A Complex = complex of babam2, phospho-abraxas1, Ghost homologue of UIMC1, Ghost homologue of BRCA1:BARD1, Ghost homologue of BRCC3, BABAM1
  phospho-abraxas1: with O-phospho-L-serine at 406
  DNA DNA DSBs:p-MRN:p-S1981,Ac-K3016-ATM:KAT5:K63PolyUb-K14,K16,p-S139-H2AFX,Me2K21-HIST1H4A-Nucleosome:p-5T-MDC1:p-S102-WHSC1:RNF8:Zn2+:SUMO1:p-T4827-HERC2:UBE2N:UBE2V2:RNF168:PIAS4:p-S25,S1778-TP53BP1:p-4S,2T-BRCA1-A complex = complex of p-4S,2T-BRCA1-A Complex, DNA DNA DSBs:p-MRN:p-S1981,Ac-K3016-ATM:KAT5:K63PolyUb-K14,K16,p-S139-H2AFX,Me2K21-HIST1H4A-Nucleosome:p-5T-MDC1:p-S102-WHSC1:RNF8:Zn2+:SUMO1:p-T4827-HERC2:UBE2N:UBE2V2:RNF168:PIAS4:p-S25,S1778-TP53BP1
  p-4S,2T-BRCA1-A Complex = complex of babam2, Ghost homologue of p-S1387,S1423,S1457,S1524-BRCA1:p-T714,T734-BARD1, phospho-abraxas1, Ghost homologue of UIMC1, Ghost homologue of BRCC3, BABAM1
References, PMID: 10866324, 11114888, 10550055, 16651405

Genes (44): A0A0G2L1H1, A0A0N4SUD2, A0A8N7T6W3, F8W2F9, R4GE15, abraxas1, atm, babam1, babam2, baz1b, eya2, eya3, h2af1al, hist2h2l, hist2h3ca1, kat5a, kdm4ab, kdm4b, mapk8b, mre11a, nbn, nsd2, pias4a, ppp5c, rad50, rnf168, rnf8, rps27a, si:ch1073-159d7.2, si:dkey-23a13.22, si:dkey-261m9.19, si:dkey-261m9.6, smarca5, sumo1, tp53, uba52, ubc, ube2ib, ube2na, ube2nb, ube2v2, zgc:173585, zgc:173587, zgc:194989

Pathway: Recruitment and ATM-mediated phosphorylation of repair and signaling proteins at DNA double strand breaks
Reactome R-DRE-5693565

Part of: DNA Double Strand Break Response

References, PMID: 14532133, 9488723, 19234442, 12949583, 15201865, 21293379, 18001824, 17553757, 22234877, 19203578, 18006705, 18077395, 10802669, 22589545, 17525340, 22373579, 10866324, 11571274, 23333306, 14695167, 18483401, 12364621, 18001825, 11025670, 19001859, 20023648, 19092802, 19203579, 10550055, 16651405, 16377563